# Monobactam biosynthesis - Capnocytophaga haemolytica
KEGG pathway chg00261
Organism: Capnocytophaga haemolytica (Prokaryotes > Bacteria > Bacteroidota > Capnocytophaga)
Projected from a reference pathway through KEGG orthologs, so not all of it need apply to this organism.
Class: Metabolism > Biosynthesis of other secondary metabolites

Monobactams are beta-lactam antibiotics containing a monocyclic beta-lactam nucleus, which is structurally different from penicillin and cephalosporin core structures with another fused ring. This diagram shows biosynthesis of nocardicin A, a naturally occurring monobactam, via the pentapeptide formed by condensation of L-4-hydroxyphenylglycine (L-pHPG), L-arginine and L-serine. Other naturally occurring monobactams are also shown but the biosynthetic pathway is not yet fully characterized. Sulfazecin and other 3-aminomonobactamic acid derivatives are derived from serine or threonine, and tabtoxinine-beta-lactam is a phytotoxin. Aztreonam, a synthetic monobactam originally isolated as SQ 26,180 from Chromobacterium violaceum, is the first clinically used monobactam.

Reactions
L-Aspartate => 4-Phospho-L-aspartate. ATP + L-Aspartate <=> ADP + 4-Phospho-L-aspartate (R00480, EC 2.7.2.4). Catalysed by aspartate kinase: AXF12_04670; bifunctional aspartokinase / homoserine dehydrogenase 1: AXF12_07095, AXF12_04445.
Sulfate => Adenylyl sulfate. ATP + Sulfate <=> Diphosphate + Adenylyl sulfate (R00529, EC 2.7.7.4). Catalysed by sulfate adenylyltransferase subunit 1: AXF12_03805; sulfate adenylyltransferase subunit 2: AXF12_09895.
Pyruvate + L-Aspartate 4-semialdehyde => (2S,4S)-4-Hydroxy-2,3,4,5-tetrahydrodipicolinate. L-Aspartate 4-semialdehyde + Pyruvate <=> (2S,4S)-4-Hydroxy-2,3,4,5-tetrahydrodipicolinate + H2O (R10147, EC 4.3.3.7). Catalysed by 4-hydroxy-tetrahydrodipicolinate synthase: AXF12_08940.
(2S,4S)-4-Hydroxy-2,3,4,5-tetrahydrodipicolinate => 2,3,4,5-Tetrahydrodipicolinate. 2,3,4,5-Tetrahydrodipicolinate + NAD+ + H2O <=> (2S,4S)-4-Hydroxy-2,3,4,5-tetrahydrodipicolinate + NADH + H+ (R04198, EC 1.17.1.8). Catalysed by 4-hydroxy-tetrahydrodipicolinate reductase: AXF12_09225.
(2S,4S)-4-Hydroxy-2,3,4,5-tetrahydrodipicolinate => 2,3,4,5-Tetrahydrodipicolinate. 2,3,4,5-Tetrahydrodipicolinate + NADP+ + H2O <=> (2S,4S)-4-Hydroxy-2,3,4,5-tetrahydrodipicolinate + NADPH + H+ (R04199, EC 1.17.1.8). Catalysed by 4-hydroxy-tetrahydrodipicolinate reductase: AXF12_09225.

Other genes on the map
AXF12_08530: aspartate-semialdehyde dehydrogenase [K00133; EC 1.2.1.11]
